Isopentenyl diphosphate biosynthesis via DXP pathway in Acidilutibacter cellobiosedens

Class: Isoprenoid biosynthesis. Proteins placed by automatic annotation (unreviewed entries).

Sub-pathway: isopentenyl diphosphate from 1-deoxy-D-xylulose 5-phosphate
Step 2 of 6: 2-C-methyl-D-erythritol 4-phosphate cytidylyltransferase (EC 2.7.7.60). Genes: ispD (EQM13_14545, A0A410QFK0)
  2-C-methyl-D-erythritol 4-phosphate + CTP + H(+) = 4-CDP-2-C-methyl-D-erythritol + diphosphate [RHEA:13429]
Step 3 of 6: 4-(cytidine 5'-diphospho)-2-C-methyl-D-erythritol kinase (EC 2.7.1.148). Genes: ispE (EQM13_02740, A0A410Q9A4)
  4-CDP-2-C-methyl-D-erythritol + ATP = 4-CDP-2-C-methyl-D-erythritol 2-phosphate + ADP + H(+) [RHEA:18437]
Step 4 of 6: 2-C-methyl-D-erythritol 2,4-cyclodiphosphate synthase (EC 4.6.1.12). Genes: ispF (EQM13_14540, A0A410QFT2)
  4-CDP-2-C-methyl-D-erythritol 2-phosphate = 2-C-methyl-D-erythritol 2,4-cyclic diphosphate + CMP [RHEA:23864]
Step 5 of 6: (E)-4-hydroxy-3-methylbut-2-enyl-diphosphate synthase (flavodoxin) (EC 1.17.7.3). Genes: ispG (EQM13_08640, A0A410QCU9)
  (2E)-4-hydroxy-3-methylbut-2-enyl diphosphate + oxidized [flavodoxin] + H2O + 2 H(+) = 2-C-methyl-D-erythritol 2,4-cyclic diphosphate + reduced [flavodoxin] [RHEA:43604]
Step 6 of 6: 4-hydroxy-3-methylbut-2-enyl diphosphate reductase (EC 1.17.7.4). Genes: ispH (EQM13_08995, A0A410QCX9)
  isopentenyl diphosphate + 2 oxidized [2Fe-2S]-[ferredoxin] + H2O = (2E)-4-hydroxy-3-methylbut-2-enyl diphosphate + 2 reduced [2Fe-2S]-[ferredoxin] + 2 H(+) [RHEA:24488]
  dimethylallyl diphosphate + 2 oxidized [2Fe-2S]-[ferredoxin] + H2O = (2E)-4-hydroxy-3-methylbut-2-enyl diphosphate + 2 reduced [2Fe-2S]-[ferredoxin] + 2 H(+) [RHEA:24825]
